Gluconeogenesis in Polystyrenella longa Pla110

Genome GCF_007750395.1 (Planctomycetota); 3 of 6 orthologous groups present.

- PpsA, Phosphoenolpyruvate synthase/pyruvate phosphate dikinase (COG0574; EC 2.7.9.1;EC 2.7.9.2): Pla110_RS07355 (WP_144994709.1, 913 aa)
- PckA, Phosphoenolpyruvate carboxykinase, ATP-dependent (COG1866; EC 4.1.1.49): Pla110_RS01575 (WP_144992530.1, 528 aa)
- SuhB, Archaeal fructose-1,6-bisphosphatase (COG0483; EC 3.1.3.11): Pla110_RS06835 (WP_144994533.1, 264 aa), Pla110_RS09180 (WP_144995363.1, 306 aa), Pla110_RS11230 (WP_144995857.1, 265 aa)
Not found in this genome: PckG (COG1274), Fbp (COG0158), FbpC (COG3855)
